# D-Amino acid metabolism - Candidatus Kinetoplastidibacterium stringomonadis
KEGG pathway kon00470
Organism: Candidatus Kinetoplastidibacterium stringomonadis (Prokaryotes > Bacteria > Betaproteobacteria > Kinetoplastidibacterium)
Derived from the reference map by orthology, which does not show that the pathway is active here.
Class: Metabolism > Metabolism of other amino acids

Reactions
* D-Alanine => D-Alanyl-D-alanine. ATP + 2 D-Alanine <=> ADP + Orthophosphate + D-Alanyl-D-alanine (R01150, EC 6.3.2.4). Catalysed by D-alanine-D-alanine ligase: CONE_0836.
* D-Glutamate => UDP-N-acetylmuramoyl-L-alanyl-D-glutamate. ATP + UDP-N-acetylmuramoyl-L-alanine + D-Glutamate <=> ADP + Orthophosphate + UDP-N-acetylmuramoyl-L-alanyl-D-glutamate (R02783, EC 6.3.2.9). Catalysed by UDP-N-acetylmuramoylalanine--D-glutamate ligase: CONE_0840.
* LL-2,6-Diaminoheptanedioate <=> meso-2,6-Diaminoheptanedioate (R02735, EC 5.1.1.7). Catalysed by diaminopimelate epimerase: CONE_0116.
* meso-2,6-Diaminoheptanedioate => L-Lysine. meso-2,6-Diaminoheptanedioate <=> L-Lysine + CO2 (R00451, EC 4.1.1.20). Catalysed by diaminopimelate decarboxylase: CONE_0143.
